# Sesquiterpenoid and triterpenoid biosynthesis - Aspergillus chevalieri
KEGG pathway ache00909
Organism: Aspergillus chevalieri (Eukaryotes > Fungi > Ascomycetes > Eurotiomycetes)
Genes are placed on KEGG's reference pathway by orthology. The organism may not use every step.
Only part of this genome's gene assignments is listed here.
Class: Metabolism > Metabolism of terpenoids and polyketides

Reactions
- trans,trans-Farnesyl diphosphate => Presqualene diphosphate. 2 trans,trans-Farnesyl diphosphate <=> Diphosphate + Presqualene diphosphate (R00702, EC 2.5.1.21). Catalysed by farnesyl-diphosphate farnesyltransferase: ERG9 (ACHE_70882S).
- Presqualene diphosphate => Squalene. Presqualene diphosphate + NADPH + H+ <=> Diphosphate + Squalene + NADP+ (R02872, EC 2.5.1.21). Catalysed by farnesyl-diphosphate farnesyltransferase: ERG9.
- Squalene => (S)-2,3-Epoxysqualene. Squalene + Oxygen + [Reduced NADPH---hemoprotein reductase] <=> (S)-2,3-Epoxysqualene + [Oxidized NADPH---hemoprotein reductase] + H2O (R02874, EC 1.14.14.17). Catalysed by squalene monooxygenase: ERG1 (ACHE_21335S).
- Squalene <=> Diploptene (R07322, EC 5.4.99.17). Catalysed by squalene-hopene/tetraprenyl-beta-curcumene cyclase: ACHE_80355A.
- Squalene => Diplopterol. Squalene + H2O <=> Diplopterol (R07323, EC 4.2.1.129). Catalysed by squalene-hopene/tetraprenyl-beta-curcumene cyclase: ACHE_80355A.
